A KEGG organism pathway
Organism: Aspergillus fischeri (Eukaryotes > Fungi > Ascomycetes > Eurotiomycetes)
Derived from the reference map by orthology, which does not show that the pathway is active here.

[Genes]
* NFIA_010660: transcription factor TFIIA complex subunit Toa1, putative [K03122]
* NFIA_090910: transcription initiation factor iia small chain [K03123]
* NFIA_066670: transcription initiation protein [K03124]
* NFIA_067170: RNA polymerase I and III transcription factor complex component Tbp, putative [K03120]
* NFIA_054250: transcription factor TFIID complex 145 kDa subunit, putative [K23358; EC 2.3.1.48]
* NFIA_097760: conserved hypothetical protein [K03128]
* NFIA_090110: transcription initiation factor TFIID subunit 7, putative [K03132]
* NFIA_090120: bromodomain associated protein [K14650]
* NFIA_075790: TFIID and and SAGA complex TAF10 subunit, putative [K03134]
* NFIA_021540: transcription initiation factor TFIID subunit, putative [K03130]
* NFIA_071160: transcription initiation factor TFIID subunit 12, putative [K03126]
* NFIA_038440: transcription initiation factor TFIID complex 60 kDa subunit [K03131]
* NFIA_010820: transcription initiation factor TFIID, 31kD subunit, putative [K03133]
* NFIA_075100: transcription initiation factor subunit (TAF30), putative [K03140]
* NFIA_038460: transcription initiation factor TFIID subunit beta, putative [K03135]
* NFIA_016250: transcription initiation factor TFIID subunit 13, putative [K03127]
* NFIA_084080: transcription factor TFIIE complex alpha subunit, putative [K03136]
* NFIA_059050: transcription initiation factor TFIIE, beta subunit, putative [K03137]
* NFIA_006500: transcription initiation factor IIF subunit alpha, putative [K03138]
* NFIA_098220: transcription initiation factor iif, beta subunit [K03139; EC 5.6.2.-]
* NFIA_104530: RNA polymerase II transcription factor related protein, putative [K03141]
* NFIA_075690: transcription factor TFIIH subunit Tfb4, putative [K03143]
* NFIA_029000: TFIIH and nucleotide excision repair factor 3 complexes subunit (Tfb2), putative [K03144]
* NFIA_038790: TFIIH complex helicase Ssl2, putative [K10843; EC 5.6.2.4]
* NFIA_011560: TFIIH complex helicase Rad3, putative [K10844; EC 5.6.2.3]
* NFIA_024670: serine/threonine protein kinase (Kin28), putative [K02202; EC 2.7.11.22, 2.7.11.23]
* NFIA_107260: CDK-activating kinase assembly factor MAT1 [K10842]
* NFIA_080230: cyclin Ccl1, putative [K06634]

The pathway described above: Basal transcription factors - Aspergillus fischeri
KEGG pathway nfi03022
Class: Genetic Information Processing > Transcription
